Organism: Alysiella filiformis DSM 16848. Proteins placed by automatic annotation (unreviewed entries).

Member: acyl phosphate:glycerol-3-phosphate acyltransferase (EC 2.3.1.275). Genes: plsY (SAMN02746062_01275, A0A286EC85)
  an acyl phosphate + sn-glycerol 3-phosphate = a 1-acyl-sn-glycero-3-phosphate + phosphate [RHEA:34075]
Member: phosphate acyltransferase (EC 2.3.1.274). Genes: plsX (SAMN02746062_00694, A0A286E6Z5)
  a fatty acyl-[ACP] + phosphate = an acyl phosphate + holo-[ACP] [RHEA:42292]

Pathway: phospholipid metabolism (lipid metabolism) in Alysiella filiformis DSM 16848.
